Organism: Solanum tuberosum
Source: MapMan bin assignment (PLAZA 5.0)

Genes assigned to this bin (25):
CDPK2, LOC102577666, LOC102580468, LOC102585161, LOC102589594, LOC102590009, LOC102590362, LOC102591452, LOC102592681, LOC102594770, LOC102594907, LOC102595530, LOC102596327, LOC102596522, LOC102597321, LOC102598509, LOC102598810, LOC102599729, LOC102602145, LOC102602736, PGSC0003DMG400000994, PGSC0003DMG400016820, PGSC0003DMG400025435, PGSC0003DMG400027877, PGSC0003DMG401028133

MapMan bin: Multi-process regulation > calcium-dependent signalling > calcium sensor and kinase (CPK)
Identifier: 27.7.4
Parent bin: Multi-process regulation > calcium-dependent signalling
